Organism: Physcomitrium patens
Source: MapMan bin assignment (MapMan store resource 542)

Genes assigned to this bin (14):
pp3c11_11860v3.1, pp3c19_15920v3.1, pp3c1_11980v3.1, pp3c20_13190v3.1, pp3c21_13710v3.1, pp3c22_17190v3.1, pp3c23_3390v3.1, pp3c23_8650v3.1, pp3c23_8670v3.1, pp3c24_16930v3.1, pp3c24_4900v3.1, pp3c2_24850v3.1, pp3c8_17230v3.1, pp3c8_8040v3.1

MapMan bin: Cytoskeleton organisation > microtubular network > microtubule dynamics > microtubule-stabilizing factor (WDL)
Identifier: 20.1.5.2
Parent bin: Cytoskeleton organisation > microtubular network > microtubule dynamics
